Peptidoglycan recycling in Imhoffiella purpurea

Class: Cell wall biogenesis. Proteins placed by automatic annotation (unreviewed entries).

Member: UDP-N-acetylmuramate L-alanyl-gamma-D-glutamyl-meso-2,6-diaminoheptanedioate ligase (EC 6.3.2.45). Genes: mpl (D779_2025, W9V643)
  UDP-N-acetyl-alpha-D-muramate + L-alanyl-gamma-D-glutamyl-meso-2,6-diaminopimelate + ATP = UDP-N-acetyl-alpha-D-muramoyl-L-alanyl-gamma-D-glutamyl-meso-2,6-diaminopimelate + ADP + phosphate + H(+) [RHEA:29563]
Other members. Genes: nagZ (D779_4168, W9W1Z4)
